Pathway: RNA polymerase - Pseudomonas yamanorum
KEGG pathway pym03020
Organism: Pseudomonas yamanorum (Prokaryotes > Bacteria > other Gammaproteobacteria > Pseudomonas)
Derived from the reference map by orthology, which does not show that the pathway is active here.
Class: Genetic Information Processing > Transcription

[Genes]
AK972_0399: DNA-directed RNA polymerase beta subunit [K03043; EC 2.7.7.6]
AK972_0400: DNA-directed RNA polymerase beta' subunit [K03046; EC 2.7.7.6]
AK972_0425: DNA-directed RNA polymerase alpha subunit [K03040; EC 2.7.7.6]
AK972_6082: DNA-directed RNA polymerase omega subunit [K03060; EC 2.7.7.6]
